Pyridoxal 5'-phosphate salvage in Sphingomonas ginsenosidimutans

Class: Cofactor metabolism. Proteins placed by automatic annotation (unreviewed entries).

Sub-pathway: pyridoxal 5'-phosphate from pyridoxine 5'-phosphate
Step 1 of 1: pyridoxal 5'-phosphate synthase (EC 1.4.3.5). Genes: pdxH (COA17_00190, A0A2A4I0Z1)
  pyridoxine 5'-phosphate + O2 = pyridoxal 5'-phosphate + H2O2 [RHEA:15149]
  pyridoxamine 5'-phosphate + O2 + H2O = pyridoxal 5'-phosphate + H2O2 + NH4(+) [RHEA:15817]
